A KEGG organism pathway
Organism: Rathayibacter tanaceti (Prokaryotes > Bacteria > Actinomycetota > Rathayibacter)
The steps and any description are KEGG's general ones. This genome's genes are matched to them by orthology.
Only part of this genome's gene assignments is listed here.

Reaction sequence 1:
1. D-Glucose 1-phosphate => dTDP-glucose. dTTP + D-Glucose 1-phosphate <=> Diphosphate + dTDP-glucose (R02328, EC 2.7.7.24). Catalysed by glucose-1-phosphate thymidylyltransferase: rfbA (GSU10_09585).
2. dTDP-glucose => dTDP-4-oxo-6-deoxy-D-glucose. dTDP-glucose <=> dTDP-4-oxo-6-deoxy-D-glucose + H2O (R06513, EC 4.2.1.46). Catalysed by dTDP-glucose 4,6-dehydratase: GSU10_10480.
3. dTDP-4-oxo-6-deoxy-D-glucose <=> dTDP-4-dehydro-beta-L-rhamnose (R06514, EC 5.1.3.13). Catalysed by dTDP-4-dehydrorhamnose 3,5-epimerase: GSU10_10505.
4. dTDP-4-dehydro-beta-L-rhamnose => dTDP-L-rhamnose. dTDP-L-rhamnose + NADP+ <=> dTDP-4-dehydro-beta-L-rhamnose + NADPH + H+ (R02777, EC 1.1.1.133). Catalysed by dTDP-4-dehydrorhamnose reductase: rfbD (GSU10_10510).

Further reactions:
* GDP-mannose => GDP-4-dehydro-6-deoxy-D-mannose. GDP-mannose <=> GDP-4-dehydro-6-deoxy-D-mannose + H2O (R00888, EC 4.2.1.47). Catalysed by GDPmannose 4,6-dehydratase: GSU10_10435.
* D-Mannose 1-phosphate <=> GDP-mannose. GTP + D-Mannose 1-phosphate <=> Diphosphate + GDP-mannose (R00885, EC 2.7.7.13). Catalysed by mannose-1-phosphate guanylyltransferase: GSU10_10660.
* D-Glucose 1-phosphate <=> UDP-glucose. UTP + D-Glucose 1-phosphate <=> Diphosphate + UDP-glucose (R00289, EC 2.7.7.9). Catalysed by UTP--glucose-1-phosphate uridylyltransferase: galU (GSU10_10905).
* N-Acetyl-alpha-D-glucosamine 1-phosphate => UDP-N-acetyl-alpha-D-glucosamine. UTP + N-Acetyl-alpha-D-glucosamine 1-phosphate <=> Diphosphate + UDP-N-acetyl-alpha-D-glucosamine (R00416, EC 2.7.7.23). Catalysed by bifunctional UDP-N-acetylglucosamine pyrophosphorylase / glucosamine-1-phosphate N-acetyltransferase: glmU (GSU10_04550).

The pathway described above: O-Antigen nucleotide sugar biosynthesis - Rathayibacter tanaceti
KEGG pathway rte00541
Class: Metabolism > Glycan biosynthesis and metabolism

Modules complete in this genome:
* dTDP-L-Rha biosynthesis, Glc-1P => dTDP-L-Rha (M00793)
